Transport, Outer Membrane in Saccharibacillus sacchari DSM 19268
Subsystem of EMBL GEMs Saccharibacillus sacchari DSM 19268, a genome-scale metabolic model of Saccharibacillus sacchari DSM 19268. It holds 14 reactions and 2 genes.
The model file names no subsystems; reactions are grouped by the subsystem or pathway that their identifiers have in BiGG, VMH, KEGG or MetaCyc, so a group may be only a fragment of its pathway.

1. 3-methylbutanoic acid transport via diffusion (extracellular to periplasm) (3MBtex)
   3-Methylbutanoic acid [extracellular space] <=> 3-Methylbutanoic acid [periplasm]
   Genes: WP_037285913.1

2. 3OXOADPt LPAREN ex RPAREN (3OXOADPt_ex)
   3-Oxoadipate [extracellular space] <=> 3-Oxoadipate [periplasm]

3. Adenosine transport via diffusion (extracellular to periplasm) (ADNtex)
   Adenosine [extracellular space] <=> Adenosine [periplasm]

4. Butanol transport via diffusion (extracellular to periplasm) (BTOHtex)
   Butanol [extracellular space] <=> Butanol [periplasm]
   Genes: WP_037285913.1

5. Cromate transport via diffusion (extracellular to periplasm) (CRO4tex)
   Chromate [extracellular space] <=> Chromate [periplasm]
   Genes: WP_037285913.1

6. Fe-enterobactin transport via ton system (extracellular) (FEENTERtonex)
   Fe-enterobactin [extracellular space] + H+ [periplasm] => H+ [cytosol] + Fe-enterobactin [periplasm]

7. Ferrioxamine G fe transport via ton system extermal (FEROXGFEtonex)
   H+ [periplasm] + Ferrioxamine-G-fe [extracellular space] => H+ [cytosol] + Ferrioxamine-G-fe [periplasm]

8. Guanine transport via diffusion (extracellular to periplasm) (GUAtex)
   Guanine [extracellular space] <=> Guanine [periplasm]
   Genes: WP_037285913.1

9. 4-hydroxyphenylacetate transport via diffusion (extracellular to periplasm) (HPAtex)
   4-Hydroxyphenylacetate [extracellular space] <=> 4-Hydroxyphenylacetate [periplasm]
   Genes: WP_037282575.1

10. Isobutyrate transport via diffusion (extracellular to periplasm) (IBTtex)
   Isobutyrate [extracellular space] <=> Isobutyrate [periplasm]
   Genes: WP_037285913.1

11. Oxalate:Formate antiporter (extracellular to periplasm) (OXFOtex)
   Oxalate [extracellular space] <=> Oxalate [periplasm]
   Genes: WP_037285913.1

12. Protoheme transport irreversible out via diffusion (periplasm to extracellular) (PHEMEtiex)
   Protoheme [periplasm] => Protoheme [extracellular space]

13. Toluene  outer membrane porin transport (TOLtex)
   Toluene [extracellular space] <=> Toluene [periplasm]
   Genes: WP_037285913.1

14. Uridine transport via diffusion (extracellular to periplasm) (URItex)
   Uridine [extracellular space] <=> Uridine [periplasm]

Genes: WP_037285913.1, WP_037282575.1